L-phenylalanine biosynthesis in Mangrovimonas yunxiaonensis

Class: Amino-acid biosynthesis. Proteins placed by automatic annotation (unreviewed entries).

Sub-pathway: phenylpyruvate from prephenate
Step 1 of 1: prephenate dehydratase (EC 4.2.1.51). Genes: IA57_02550 (A0A084TM38)
  prephenate + H(+) = 3-phenylpyruvate + CO2 + H2O [RHEA:21648]
